Organism: Vreelandella nanhaiensis. Proteins placed by automatic annotation (unreviewed entries).

Sub-pathway: D-glycero-alpha-D-manno-heptose 7-phosphate and D-glycero-beta-D-manno-heptose 7-phosphate from sedoheptulose 7-phosphate
Step 1 of 1: D-sedoheptulose-7-phosphate isomerase (EC 5.3.1.28). Genes: gmhA (ELY38_17750, A0A3S0WGC7)
  2 D-sedoheptulose 7-phosphate = D-glycero-alpha-D-manno-heptose 7-phosphate + D-glycero-beta-D-manno-heptose 7-phosphate [RHEA:27489]

Pathway: D-glycero-D-manno-heptose 7-phosphate biosynthesis (carbohydrate biosynthesis) in Vreelandella nanhaiensis.
